Organism: Sclerotinia borealis F-4128. Proteins placed by automatic annotation (unreviewed entries).

Member: adenylyl-sulfate kinase (EC 2.7.1.25); sulfate adenylyltransferase (EC 2.7.7.4). Genes: MET3 (SBOR_8654, W9C508)
  adenosine 5'-phosphosulfate + ATP = 3'-phosphoadenylyl sulfate + ADP + H(+) [RHEA:24152]
  sulfate + ATP + H(+) = adenosine 5'-phosphosulfate + diphosphate [RHEA:18133]

Pathway: sulfate assimilation (sulfur metabolism) in Sclerotinia borealis F-4128.
